Aminoacyl-tRNA synthetases in Geosporobacter ferrireducens IRF9

Genome GCF_001750685.1 (Clostridia); 22 of 26 orthologous groups present.

- AlaS, Alanyl-tRNA synthetase (COG0013; EC 6.1.1.7): Gferi_RS02500 (WP_169832956.1, 400 aa), Gferi_RS26855 (WP_069981166.1, 879 aa)
  tRNA(Ala) + L-alanine + ATP = L-alanyl-tRNA(Ala) + AMP + diphosphate
- AsnS, Aspartyl/asparaginyl-tRNA synthetase (COG0017; EC 6.1.1.22): Gferi_RS00595 (WP_069973767.1, 431 aa), Gferi_RS27180 (WP_069981225.1, 429 aa)
  tRNA(Asn) + L-asparagine + ATP = L-asparaginyl-tRNA(Asn) + AMP + diphosphate + H(+)
- ArgS, Arginyl-tRNA synthetase (COG0018; EC 6.1.1.19): Gferi_RS04020 (WP_069974366.1, 566 aa), Gferi_RS11545 (WP_069976611.1, 252 aa)
  tRNA(Arg) + L-arginine + ATP = L-arginyl-tRNA(Arg) + AMP + diphosphate
- AspS, Aspartyl-tRNA synthetase (COG0173; EC 6.1.1.12): Gferi_RS26705 (WP_069981140.1, 593 aa)
  tRNA(Asp) + L-aspartate + ATP = L-aspartyl-tRNA(Asp) + AMP + diphosphate
- CysS, Cysteinyl-tRNA synthetase (COG0215; EC 6.1.1.16): Gferi_RS17265 (WP_069978660.1, 464 aa)
  tRNA(Cys) + L-cysteine + ATP = L-cysteinyl-tRNA(Cys) + AMP + diphosphate
- GatA, Asp-tRNAAsn/Glu-tRNAGln amidotransferase A subunit or related amidase (COG0154; EC 6.3.5.7): Gferi_RS09530 (WP_069975875.1, 485 aa), Gferi_RS12620 (WP_069977032.1, 380 aa)
  L-glutamyl-tRNA(Gln) + L-glutamine + ATP + H2O = L-glutaminyl-tRNA(Gln) + L-glutamate + ADP + phosphate + H(+)
- GatB, Asp-tRNAAsn/Glu-tRNAGln amidotransferase B subunit (COG0064): Gferi_RS27175 (WP_069981224.1, 474 aa)
- GatC, Asp-tRNAAsn/Glu-tRNAGln amidotransferase C subunit (COG0721): Gferi_RS09535 (WP_069975877.1, 95 aa)
- GRS1, Glycyl-tRNA synthetase (COG0423; EC 6.1.1.14): Gferi_RS02225 (WP_069974088.1, 462 aa)
  tRNA(Gly) + glycine + ATP = glycyl-tRNA(Gly) + AMP + diphosphate
- HisS, Histidyl-tRNA synthetase (COG0124; EC 6.1.1.21): Gferi_RS08510 (WP_069975494.1, 426 aa), Gferi_RS26700 (WP_069981139.1, 420 aa)
  tRNA(His) + L-histidine + ATP = L-histidyl-tRNA(His) + AMP + diphosphate + H(+)
- IleS, Isoleucyl-tRNA synthetase (COG0060; EC 6.1.1.5): Gferi_RS22985 (WP_069980465.1, 1032 aa)
  tRNA(Ile) + L-isoleucine + ATP = L-isoleucyl-tRNA(Ile) + AMP + diphosphate
- LeuS, Leucyl-tRNA synthetase (COG0495; EC 6.1.1.4): Gferi_RS17035 (WP_069978579.1, 802 aa)
  tRNA(Leu) + L-leucine + ATP = L-leucyl-tRNA(Leu) + AMP + diphosphate
- LysU, Lysyl-tRNA synthetase (class II) (COG1190; EC 6.1.1.6): Gferi_RS16945 (WP_083273608.1, 492 aa)
  tRNA(Lys) + L-lysine + ATP = L-lysyl-tRNA(Lys) + AMP + diphosphate
- MetG, Methionyl-tRNA synthetase (COG0143; EC 6.1.1.10): Gferi_RS12120 (WP_069976844.1, 656 aa)
  tRNA(Met) + L-methionine + ATP = L-methionyl-tRNA(Met) + AMP + diphosphate
- PheS, Phenylalanyl-tRNA synthetase alpha subunit (COG0016; EC 6.1.1.20): Gferi_RS04065 (WP_069981291.1, 339 aa)
  tRNA(Phe) + L-phenylalanine + ATP = L-phenylalanyl-tRNA(Phe) + AMP + diphosphate + H(+)
- PheT, Phenylalanyl-tRNA synthetase beta subunit (COG0072; EC 6.1.1.20): Gferi_RS04060 (WP_069974374.1, 798 aa)
  tRNA(Phe) + L-phenylalanine + ATP = L-phenylalanyl-tRNA(Phe) + AMP + diphosphate + H(+)
- ProS, Prolyl-tRNA synthetase (COG0442; EC 6.1.1.15): Gferi_RS17250 (WP_069978656.1, 480 aa)
  tRNA(Pro) + L-proline + ATP = L-prolyl-tRNA(Pro) + AMP + diphosphate
- SerS, Seryl-tRNA synthetase (COG0172; EC 6.1.1.11): Gferi_RS12925 (WP_069977112.1, 425 aa)
  (1) tRNA(Ser) + L-serine + ATP = L-seryl-tRNA(Ser) + AMP + diphosphate + H(+). (2) tRNA(Sec) + L-serine + ATP = L-seryl-tRNA(Sec) + AMP + diphosphate + H(+)
- TrpS, Tryptophanyl-tRNA synthetase (COG0180; EC 6.1.1.2): Gferi_RS13195 (WP_069977193.1, 327 aa)
  tRNA(Trp) + L-tryptophan + ATP = L-tryptophyl-tRNA(Trp) + AMP + diphosphate + H(+)
- TyrS, Tyrosyl-tRNA synthetase (COG0162; EC 6.1.1.1): Gferi_RS15560 (WP_069978054.1, 408 aa)
  tRNA(Tyr) + L-tyrosine + ATP = L-tyrosyl-tRNA(Tyr) + AMP + diphosphate + H(+)
- ThrS, Threonyl-tRNA synthetase (COG0441; EC 6.1.1.3): Gferi_RS04135 (WP_207645796.1, 637 aa), Gferi_RS24075 (WP_069980661.1, 556 aa)
  tRNA(Thr) + L-threonine + ATP = L-threonyl-tRNA(Thr) + AMP + diphosphate + H(+)
- ValS, Valyl-tRNA synthetase (COG0525; EC 6.1.1.9): Gferi_RS04340 (WP_069974415.1, 887 aa), Gferi_RS08085 (WP_069975317.1, 790 aa)
  tRNA(Val) + L-valine + ATP = L-valyl-tRNA(Val) + AMP + diphosphate
Not found in this genome: GlyS (COG0751), GlyQ (COG0752), LysS (COG1384), SepRS (COG2024)
